1,4-dihydroxy-2-naphthoate biosynthesis in Schaalia odontolytica

Class: Quinol/quinone metabolism. Proteins placed by automatic annotation (unreviewed entries).

Sub-pathway: 1,4-dihydroxy-2-naphthoate from chorismate
Step 2 of 7: 2-succinyl-5-enolpyruvyl-6-hydroxy-3-cyclohexene-1-carboxylic-acid synthase (EC 2.2.1.9). Genes: menD (APY09_04405, A0A0V8RZT6), menD (NCTC9935_02100, A0A2X0U5Z1)
  isochorismate + 2-oxoglutarate + H(+) = 5-enolpyruvoyl-6-hydroxy-2-succinyl-cyclohex-3-ene-1-carboxylate + CO2 [RHEA:25593]
Step 4 of 7: o-succinylbenzoate synthase (EC 4.2.1.113). Genes: menC (APY09_04400, A0A0V8S0F6), ykfB (NCTC9935_02101, A0A2X0VGD3)
  (1R,6R)-6-hydroxy-2-succinyl-cyclohexa-2,4-diene-1-carboxylate = 2-succinylbenzoate + H2O [RHEA:10196]
Step 6 of 7: 1,4-dihydroxy-2-naphthoyl-CoA synthase (EC 4.1.3.36). Genes: menB (APY09_04395, A0A0V8RZS5), menB (NCTC9935_02102, A0A2X0UH86)
  2-succinylbenzoyl-CoA + H(+) = 1,4-dihydroxy-2-naphthoyl-CoA + H2O [RHEA:26562]
